Organism: Mesorhizobium hawassense. Proteins placed by automatic annotation (unreviewed entries).

Sub-pathway: 2-oxobutanoate from L-threonine
Step 1 of 1: threonine ammonia-lyase (EC 4.3.1.19). Genes: ilvA (DPM33_17105, A0A330HQA4)
  L-threonine = 2-oxobutanoate + NH4(+) [RHEA:22108]

Sub-pathway: 2-oxobutanoate from pyruvate
Step 1 of 3: (R)-citramalate synthase (EC 2.3.3.21). Genes: DPM33_34515 (A0A330H8G1)
  pyruvate + acetyl-CoA + H2O = (3R)-citramalate + CoA + H(+) [RHEA:19045]

Sub-pathway: L-isoleucine from 2-oxobutanoate
Step 1 of 4: acetolactate synthase (EC 2.2.1.6). Genes: DPM33_24365 (A0A330HKL4), DPM33_24360 (A0A330HU67)
  2 pyruvate + H(+) = (2S)-2-acetolactate + CO2 [RHEA:25249]
Step 2 of 4: ketol-acid reductoisomerase (NADP(+)) (EC 1.1.1.86); ketol-acid reductoisomerase [NAD(P)(+)] (EC 1.1.1.383). Genes: ilvC (DPM33_24470, A0A330HKM8)
  (2R)-2,3-dihydroxy-3-methylbutanoate + NADP(+) = (2S)-2-acetolactate + NADPH + H(+) [RHEA:22068]
  (2R,3R)-2,3-dihydroxy-3-methylpentanoate + NADP(+) = (S)-2-ethyl-2-hydroxy-3-oxobutanoate + NADPH + H(+) [RHEA:13493]
Step 3 of 4: dihydroxy-acid dehydratase (EC 4.2.1.9). Genes: ilvD (DPM33_19400, A0A330HRK2), ilvD (DPM33_07675, A0A330HVB8)
  (2R)-2,3-dihydroxy-3-methylbutanoate = 3-methyl-2-oxobutanoate + H2O [RHEA:24809]
  (2R,3R)-2,3-dihydroxy-3-methylpentanoate = (S)-3-methyl-2-oxopentanoate + H2O [RHEA:27694]
Step 4 of 4: branched-chain-amino-acid transaminase (EC 2.6.1.42). Genes: ilvE (DPM33_18700, A0A330HMC4)
  L-isoleucine + 2-oxoglutarate = (S)-3-methyl-2-oxopentanoate + L-glutamate [RHEA:24801]
  L-leucine + 2-oxoglutarate = 4-methyl-2-oxopentanoate + L-glutamate [RHEA:18321]
  L-valine + 2-oxoglutarate = 3-methyl-2-oxobutanoate + L-glutamate [RHEA:24813]

Pathway: L-isoleucine biosynthesis (amino-acid biosynthesis) in Mesorhizobium hawassense.
